Organism: Isoptericola variabilis 225. Proteins placed by automatic annotation (unreviewed entries).

Sub-pathway: L-valine from pyruvate
Step 1 of 4: acetolactate synthase (EC 2.2.1.6). Genes: Isova_2182 (F6FQK7), Isova_2183 (F6FQK8)
  2 pyruvate + H(+) = (2S)-2-acetolactate + CO2 [RHEA:25249]
Step 2 of 4: ketol-acid reductoisomerase (NADP(+)) (EC 1.1.1.86); ketol-acid reductoisomerase [NAD(P)(+)] (EC 1.1.1.383). Genes: ilvC (Isova_2181, F6FQK6)
  (2R)-2,3-dihydroxy-3-methylbutanoate + NADP(+) = (2S)-2-acetolactate + NADPH + H(+) [RHEA:22068]
  (2R,3R)-2,3-dihydroxy-3-methylpentanoate + NADP(+) = (S)-2-ethyl-2-hydroxy-3-oxobutanoate + NADPH + H(+) [RHEA:13493]
Step 3 of 4: dihydroxy-acid dehydratase (EC 4.2.1.9). Genes: ilvD (Isova_2187, F6FQL1), ilvD (Isova_2188, F6FQL2)
  (2R)-2,3-dihydroxy-3-methylbutanoate = 3-methyl-2-oxobutanoate + H2O [RHEA:24809]
  (2R,3R)-2,3-dihydroxy-3-methylpentanoate = (S)-3-methyl-2-oxopentanoate + H2O [RHEA:27694]
Step 4 of 4: branched-chain-amino-acid transaminase (EC 2.6.1.42). Genes: Isova_2177 (F6FQK2)
  L-leucine + 2-oxoglutarate = 4-methyl-2-oxopentanoate + L-glutamate [RHEA:18321]
  L-isoleucine + 2-oxoglutarate = (S)-3-methyl-2-oxopentanoate + L-glutamate [RHEA:24801]
  L-valine + 2-oxoglutarate = 3-methyl-2-oxobutanoate + L-glutamate [RHEA:24813]

Pathway: L-valine biosynthesis (amino-acid biosynthesis) in Isoptericola variabilis 225.
